Organism: Sorghum bicolor
Source: PlantRegMap
Method: promoter motif matches that lie in conserved elements or pass the FunTFBS conservation filter

Targets with a functional binding site (FunTFBS) (5):
Sobic.009G170050, Sobic.001G070100, Sobic.003G188000, Sobic.010G167000, Sobic.002G397100

Targets with a motif in a conserved element (16):
Sobic.001G266000, Sobic.001G542450, Sobic.003G084600, Sobic.003G112300, Sobic.003G208400, Sobic.003G368500, Sobic.004G063200, Sobic.004G254400, Sobic.006G014200, Sobic.006G075200, Sobic.007G085100, Sobic.009G168700, Sobic.010G021300, Sobic.010G165000, Sobic.010G194600, Sobic.010G265900

Regulon: Sobic.002G257900 targets
